# Polyamine metabolism > spermidine biosynthesis > spermine synthase

Organism: Citrus clementina
Source: MapMan bin assignment (PLAZA 5.0)

Genes assigned to this bin (1):
- LOC18032021 (spermine synthase)

Identifier: 8.2.3
Parent bin: Polyamine metabolism > spermidine biosynthesis
